Multi-process regulation > G-protein-dependent signalling > heterotrimeric G-protein complex > non-canonical component alpha (XLG)
Eragrostis curvula, MapMan bin assignment (PLAZA 5.0)

Identifier: 27.9.2.2
Parent bin: Multi-process regulation > G-protein-dependent signalling > heterotrimeric G-protein complex

Genes assigned to this bin (5):
EJB05_00646, EJB05_00653, EJB05_00654, EJB05_25552, EJB05_46728
